Organism: Kocuria rhizophila DC2201. Proteins placed by automatic annotation (unreviewed entries).

Sub-pathway: iminoaspartate from L-aspartate (oxidase route)
Step 1 of 1: L-aspartate oxidase (EC 1.4.3.16). Genes: nadB (KRH_00450, B2GJG3)
  L-aspartate + O2 = iminosuccinate + H2O2 [RHEA:25876]

Sub-pathway: nicotinate D-ribonucleotide from nicotinate
Step 1 of 1: nicotinate phosphoribosyltransferase (EC 6.3.4.21). Genes: pncB (KRH_09970, B2GM03)
  5-phospho-alpha-D-ribose 1-diphosphate + nicotinate + ATP + H2O = nicotinate beta-D-ribonucleotide + ADP + phosphate + diphosphate [RHEA:36163]

Sub-pathway: quinolinate from iminoaspartate
Step 1 of 1: quinolinate synthase (EC 2.5.1.72). Genes: nadA (KRH_00460, B2GJG4)
  iminosuccinate + dihydroxyacetone phosphate = quinolinate + phosphate + 2 H2O + H(+) [RHEA:25888]

Sub-pathway: nicotinate D-ribonucleotide from quinolinate
Step 1 of 1: nicotinate-nucleotide diphosphorylase (carboxylating) (EC 2.4.2.19). Genes: nadC (KRH_00440, B2GJG2)
  nicotinate beta-D-ribonucleotide + CO2 + diphosphate = quinolinate + 5-phospho-alpha-D-ribose 1-diphosphate + 2 H(+) [RHEA:12733]

Sub-pathway: deamido-NAD(+) from nicotinate D-ribonucleotide
Step 1 of 1: nicotinate-nucleotide adenylyltransferase (EC 2.7.7.18). Genes: nadD (KRH_11360, B2GGE3)
  nicotinate beta-D-ribonucleotide + ATP + H(+) = deamido-NAD(+) + diphosphate [RHEA:22860]

Sub-pathway: NAD(+) from deamido-NAD(+) (ammonia route)
Step 1 of 1: NAD(+) synthase (EC 6.3.1.5). Genes: nadE (KRH_01690, B2GKM5)
  deamido-NAD(+) + NH4(+) + ATP = AMP + diphosphate + NAD(+) + H(+) [RHEA:21188]

Pathway: NAD(+) biosynthesis (cofactor biosynthesis) in Kocuria rhizophila DC2201.
